L-arabinose degradation via L-ribulose in Paludibacter propionicigenes WB4

Class: Carbohydrate degradation. Proteins placed by automatic annotation (unreviewed entries).

Sub-pathway: D-xylulose 5-phosphate from L-arabinose (bacterial route)
Step 1 of 3: L-arabinose isomerase (EC 5.3.1.4). Genes: araA (Palpr_2779, E4T864)
  beta-L-arabinopyranose = L-ribulose [RHEA:14821]
Step 2 of 3: ribulokinase (EC 2.7.1.16). Genes: Palpr_2778 (E4T863)
  L-ribulose + ATP = L-ribulose 5-phosphate + ADP + H(+) [RHEA:22072]
